Peptidoglycan biosynthesis - Rothia terrae
KEGG pathway rter00550
Organism: Rothia terrae (Prokaryotes > Bacteria > Actinomycetota > Rothia)
Genes are placed on KEGG's reference pathway by orthology. The organism may not use every step.
Class: Metabolism > Glycan biosynthesis and metabolism

Peptidoglycan is a macromolecule made of long aminosugar strands cross-linked by short peptides. It forms the cell wall in bacteria surrounding the cytoplasmic membrane. The glycan strands are typically comprised of repeating N-acetylglucosamine (GlcNAc) and N-acetylmuramic acid (MurNAc) disaccharides. Each MurNAc is linked to a peptide of three to five amino acid residues. Disaccharide subunits are first assembled on the cytoplasmic side of the bacterial membrane on a polyisoprenoid anchor (lipid I and II). Polymerization of disaccharide subunits by transglycosylases and cross-linking of glycan strands by transpeptidases occur on the other side of the membrane. Bacterial cell wall biosynthesis inhibitors form a major class of antibiotics.

## Reactions
* UDP-N-acetyl-alpha-D-glucosamine => UDP-N-acetyl-3-(1-carboxyvinyl)-D-glucosamine. Phosphoenolpyruvate + UDP-N-acetyl-alpha-D-glucosamine <=> UDP-N-acetyl-3-(1-carboxyvinyl)-D-glucosamine + Orthophosphate (R00660, EC 2.5.1.7). Catalysed by UDP-N-acetylglucosamine 1-carboxyvinyltransferase: murA (IDM49_04955).
* UDP-N-acetyl-3-(1-carboxyvinyl)-D-glucosamine => UDP-N-acetylmuramate. UDP-N-acetylmuramate + NAD+ <=> UDP-N-acetyl-3-(1-carboxyvinyl)-D-glucosamine + NADH + H+ (R03191, EC 1.3.1.98). Catalysed by UDP-N-acetylmuramate dehydrogenase: IDM49_02930.
* UDP-N-acetylmuramate => UDP-N-acetylmuramoyl-L-alanine. ATP + UDP-N-acetylmuramate + L-Alanine <=> ADP + Orthophosphate + UDP-N-acetylmuramoyl-L-alanine (R03193, EC 6.3.2.8). Catalysed by UDP-N-acetylmuramate--alanine ligase: IDM49_07530.
* UDP-N-acetylmuramoyl-L-alanine => UDP-N-acetylmuramoyl-L-alanyl-D-glutamate. ATP + UDP-N-acetylmuramoyl-L-alanine + D-Glutamate <=> ADP + Orthophosphate + UDP-N-acetylmuramoyl-L-alanyl-D-glutamate (R02783, EC 6.3.2.9). Catalysed by UDP-N-acetylmuramoylalanine--D-glutamate ligase: IDM49_07545.
* UDP-N-acetylmuramoyl-L-alanyl-gamma-D-glutamyl-L-lysine + D-Alanyl-D-alanine => UDPMurNAc(oyl-L-Ala-D-gamma-Glu-L-Lys-D-Ala-D-Ala). ATP + UDP-N-acetylmuramoyl-L-alanyl-gamma-D-glutamyl-L-lysine + D-Alanyl-D-alanine <=> ADP + Orthophosphate + UDPMurNAc(oyl-L-Ala-D-gamma-Glu-L-Lys-D-Ala-D-Ala) (R04573, EC 6.3.2.10). Catalysed by UDP-N-acetylmuramoyl-tripeptide--D-alanyl-D-alanine ligase: IDM49_07555.
* UDPMurNAc(oyl-L-Ala-D-gamma-Glu-L-Lys-D-Ala-D-Ala) + di-trans,poly-cis-Undecaprenyl phosphate => MurAc(oyl-L-Ala-D-gamma-Glu-L-Lys-D-Ala-D-Ala)-diphospho-undecaprenol. UDPMurNAc(oyl-L-Ala-D-gamma-Glu-L-Lys-D-Ala-D-Ala) + di-trans,poly-cis-Undecaprenyl phosphate <=> UMP + MurAc(oyl-L-Ala-D-gamma-Glu-L-Lys-D-Ala-D-Ala)-diphospho-undecaprenol (R05629, EC 2.7.8.13). Catalysed by phospho-N-acetylmuramoyl-pentapeptide-transferase: IDM49_07550.
* MurAc(oyl-L-Ala-D-gamma-Glu-L-Lys-D-Ala-D-Ala)-diphospho-undecaprenol => Undecaprenyl-diphospho-N-acetylmuramoyl-(N-acetylglucosamine)-L-alanyl-gamma-D-glutamyl-L-lysyl-D-alanyl-D-alanine. MurAc(oyl-L-Ala-D-gamma-Glu-L-Lys-D-Ala-D-Ala)-diphospho-undecaprenol + UDP-N-acetyl-alpha-D-glucosamine <=> Undecaprenyl-diphospho-N-acetylmuramoyl-(N-acetylglucosamine)-L-alanyl-gamma-D-glutamyl-L-lysyl-D-alanyl-D-alanine + UDP (R05662, EC 2.4.1.227). Catalysed by UDP-N-acetylglucosamine--N-acetylmuramyl-(pentapeptide) pyrophosphoryl-undecaprenol N-acetylglucosamine transferase: murG (IDM49_07535).
* Undecaprenyl-diphospho-N-acetylmuramoyl-(N-acetylglucosamine)-L-alanyl-gamma-D-glutamyl-L-lysyl-D-alanyl-D-alanine => Undecaprenyl-diphospho-N-acetylmuramoyl-(N-acetylglucosamine)-L-alanyl-D-isoglutaminyl-L-lysyl-D-alanyl-D-alanine. ATP + Undecaprenyl-diphospho-N-acetylmuramoyl-(N-acetylglucosamine)-L-alanyl-gamma-D-glutamyl-L-lysyl-D-alanyl-D-alanine + Ammonia <=> ADP + Orthophosphate + Undecaprenyl-diphospho-N-acetylmuramoyl-(N-acetylglucosamine)-L-alanyl-D-isoglutaminyl-L-lysyl-D-alanyl-D-alanine (R05030, EC 6.3.5.13). Catalysed by lipid II isoglutaminyl synthase (glutamine-hydrolysing): IDM49_05975; lipid II isoglutaminyl synthase (glutamine-hydrolysing): IDM49_05970.
* UDP-N-acetylmuramoyl-L-alanyl-D-glutamate => UDP-N-acetylmuramoyl-L-alanyl-gamma-D-glutamyl-meso-2,6-diaminopimelate. ATP + UDP-N-acetylmuramoyl-L-alanyl-D-glutamate + meso-2,6-Diaminoheptanedioate <=> ADP + Orthophosphate + UDP-N-acetylmuramoyl-L-alanyl-gamma-D-glutamyl-meso-2,6-diaminopimelate (R02788, EC 6.3.2.13). Catalysed by UDP-N-acetylmuramoyl-L-alanyl-D-glutamate--2,6-diaminopimelate ligase: IDM49_07560.
* UDP-N-acetylmuramoyl-L-alanyl-gamma-D-glutamyl-meso-2,6-diaminopimelate + D-Alanyl-D-alanine => UDP-N-acetylmuramoyl-L-alanyl-D-glutamyl-6-carboxy-L-lysyl-D-alanyl-D-alanine. ATP + UDP-N-acetylmuramoyl-L-alanyl-gamma-D-glutamyl-meso-2,6-diaminopimelate + D-Alanyl-D-alanine <=> ADP + Orthophosphate + UDP-N-acetylmuramoyl-L-alanyl-D-glutamyl-6-carboxy-L-lysyl-D-alanyl-D-alanine (R04617, EC 6.3.2.10). Catalysed by UDP-N-acetylmuramoyl-tripeptide--D-alanyl-D-alanine ligase: IDM49_07555.
* UDP-N-acetylmuramoyl-L-alanyl-D-glutamyl-6-carboxy-L-lysyl-D-alanyl-D-alanine + di-trans,poly-cis-Undecaprenyl phosphate => Undecaprenyl-diphospho-N-acetylmuramoyl-L-alanyl-D-glutamyl-meso-2,6-diaminopimeloyl-D-alanyl-D-alanine. UDP-N-acetylmuramoyl-L-alanyl-D-glutamyl-6-carboxy-L-lysyl-D-alanyl-D-alanine + di-trans,poly-cis-Undecaprenyl phosphate <=> UMP + Undecaprenyl-diphospho-N-acetylmuramoyl-L-alanyl-D-glutamyl-meso-2,6-diaminopimeloyl-D-alanyl-D-alanine (R05630, EC 2.7.8.13). Catalysed by phospho-N-acetylmuramoyl-pentapeptide-transferase: IDM49_07550.
* Undecaprenyl-diphospho-N-acetylmuramoyl-L-alanyl-D-glutamyl-meso-2,6-diaminopimeloyl-D-alanyl-D-alanine => Undecaprenyl-diphospho-N-acetylmuramoyl-(N-acetylglucosamine)-L-alanyl-D-glutamyl-meso-2,6-diaminopimeloyl-D-alanyl-D-alanine. Undecaprenyl-diphospho-N-acetylmuramoyl-L-alanyl-D-glutamyl-meso-2,6-diaminopimeloyl-D-alanyl-D-alanine + UDP-N-acetyl-alpha-D-glucosamine <=> Undecaprenyl-diphospho-N-acetylmuramoyl-(N-acetylglucosamine)-L-alanyl-D-glutamyl-meso-2,6-diaminopimeloyl-D-alanyl-D-alanine + UDP (R05032, EC 2.4.1.227). Catalysed by UDP-N-acetylglucosamine--N-acetylmuramyl-(pentapeptide) pyrophosphoryl-undecaprenol N-acetylglucosamine transferase: murG.
* UDP-N-acetyl-3-(1-carboxyvinyl)-D-glucosamine => UDP-N-acetylmuramate. UDP-N-acetylmuramate + NADP+ <=> UDP-N-acetyl-3-(1-carboxyvinyl)-D-glucosamine + NADPH + H+ (R03192, EC 1.3.1.98). Catalysed by UDP-N-acetylmuramate dehydrogenase: IDM49_02930.
* D-Alanine <=> D-Alanyl-D-alanine. ATP + 2 D-Alanine <=> ADP + Orthophosphate + D-Alanyl-D-alanine (R01150, EC 6.3.2.4). Catalysed by D-alanine-D-alanine ligase: IDM49_04970.
* trans,trans-Farnesyl diphosphate => di-trans,poly-cis-Undecaprenyl diphosphate. trans,trans-Farnesyl diphosphate + 8 Isopentenyl diphosphate <=> di-trans,poly-cis-Undecaprenyl diphosphate + 8 Diphosphate (R06447, EC 2.5.1.31). Catalysed by undecaprenyl diphosphate synthase: IDM49_06295.
* di-trans,poly-cis-Undecaprenyl diphosphate => di-trans,poly-cis-Undecaprenyl phosphate. di-trans,poly-cis-Undecaprenyl diphosphate + H2O <=> di-trans,poly-cis-Undecaprenyl phosphate + Orthophosphate (R05627, EC 3.6.1.27). Catalysed by undecaprenyl-diphosphatase: IDM49_06455.

## Other genes on the map
* IDM49_07565: penicillin-binding protein 2 [K03587; EC 3.4.16.4]
* IDM49_11010: penicillin-binding protein 2 [K05364]
* dacB (IDM49_01480): D-alanyl-D-alanine carboxypeptidase/D-alanyl-D-alanine-endopeptidase [K07259; EC 3.4.16.4, 3.4.21.-]
